Organism: Micromonas commoda
Source: MapMan bin assignment (PLAZA 5.0)

Genes assigned to this bin (1):
- MCO12G207

MapMan bin: Coenzyme metabolism > iron-sulfur cluster assembly machinery > cytosolic CIA system > transfer phase > assembly factor (MMS19)
Identifier: 7.11.3.2.3
Parent bin: Coenzyme metabolism > iron-sulfur cluster assembly machinery > cytosolic CIA system > transfer phase
